# Styrene degradation - Ectopseudomonas composti ODT-54
KEGG pathway ecop00643
Organism: Ectopseudomonas composti ODT-54
Projected from a reference pathway through KEGG orthologs, so not all of it need apply to this organism.
Only part of this genome's gene assignments is listed here.
Class: Metabolism > Xenobiotics biodegradation and metabolism

Reactions:
* 4-Maleylacetoacetate <=> 4-Fumarylacetoacetate (R03181, EC 5.2.1.2). Catalysed by maleylacetoacetate isomerase: maiA (L0Y47_09385).
